Protoporphyrin-IX biosynthesis in Symbiodinium pilosum

Class: Porphyrin-containing compound metabolism. Proteins placed by automatic annotation (unreviewed entries).

Sub-pathway: 5-aminolevulinate from L-glutamyl-tRNA(Glu)
Step 1 of 2: glutamyl-tRNA reductase (EC 1.2.1.70). Genes: hemA (SPIL2461_LOCUS162, A0A812IL69)
  (S)-4-amino-5-oxopentanoate + tRNA(Glu) + NADP(+) = L-glutamyl-tRNA(Glu) + NADPH + H(+) [RHEA:12344]
Step 2 of 2: glutamate-1-semialdehyde 2,1-aminomutase (EC 5.4.3.8). Genes: GSA (SPIL2461_LOCUS4112, A0A812LE88)
  (S)-4-amino-5-oxopentanoate = 5-aminolevulinate [RHEA:14265]

Sub-pathway: coproporphyrinogen-III from 5-aminolevulinate
Step 1 of 4: porphobilinogen synthase (EC 4.2.1.24). Genes: HEMB (SPIL2461_LOCUS2400, A0A812JZZ6), hemB (SPIL2461_LOCUS11413, A0A812S2E4), HEMB (SPIL2461_LOCUS13663, A0A812TDE1)
  2 5-aminolevulinate = porphobilinogen + 2 H2O + H(+) [RHEA:24064]
Step 4 of 4: uroporphyrinogen decarboxylase (EC 4.1.1.37). Genes: hemE (SPIL2461_LOCUS17177, A0A812VLN1)
  uroporphyrinogen III + 4 H(+) = coproporphyrinogen III + 4 CO2 [RHEA:19865]

Not placed at a step:
Other members. Genes: CPX1 (SPIL2461_LOCUS9638, A0A812QKZ1), hemL (SPIL2461_LOCUS10787, A0A812RKU7), hemC (SPIL2461_LOCUS11414, A0A812RXN6), fabV (SPIL2461_LOCUS11445, A0A812S0Q1)
